One subsystem of EMBL GEMs Aliicoccus persicus IBRC M10081, a genome-scale metabolic model of Aliicoccus persicus IBRC M10081: 6 reactions and 2 genes.
The model file names no subsystems; reactions are grouped by the subsystem or pathway that their identifiers have in BiGG, VMH, KEGG or MetaCyc, so a group may be only a fragment of its pathway.

1. Leucine transaminase, EC 2.6.1.67
   2-Oxoglutarate + L-Leucine <-> 4-Methyl-2-oxopentanoate + L-Glutamate  (cytosol)

2. L leucine dehydrogenase, EC 1.4.1.9
   H2O + L-Leucine + NAD+ <-> 4-Methyl-2-oxopentanoate + H+ + NADH + Ammonium  (cytosol)
   Genes: WP_091473403.1

3. L-threonine deaminase, EC 4.3.1.19
   L-Threonine -> 2-Oxobutanoate + Ammonium  (cytosol)
   Genes: WP_091474370.1

4. 2-aceto-2-hydroxybutanoate synthase, EC 2.2.1.6
   2-Oxobutanoate + H+ + Pyruvate -> (S)-2-Aceto-2-hydroxybutanoate + CO2  (cytosol)

5. Ketol-acid reductoisomerase (2-Acetolactate), EC 1.1.1.86
   (S)-2-Aceto-2-hydroxybutanoate + H+ + NADPH <-> (R)-2,3-Dihydroxy-3-methylpentanoate + NADP+  (cytosol)

6. Valine dehydrogenase, EC 1.4.1.23, 1.4.1.9
   H2O + NAD+ + L-Valine <-> 3-Methyl-2-oxobutanoate + H+ + NADH + Ammonium  (cytosol)
   Genes: WP_091473403.1

Subsystem: Valine, leucine, and isoleucine metabolism